Organism: Streptomyces agglomeratus. Proteins placed by automatic annotation (unreviewed entries).

Sub-pathway: 1-deoxy-D-xylulose 5-phosphate from D-glyceraldehyde 3-phosphate and pyruvate
Step 1 of 1: 1-deoxy-D-xylulose-5-phosphate synthase (EC 2.2.1.7). Genes: dxs (AS594_08475, A0A1E5P4S6)
  D-glyceraldehyde 3-phosphate + pyruvate + H(+) = 1-deoxy-D-xylulose 5-phosphate + CO2 [RHEA:12605]

Pathway: 1-deoxy-D-xylulose 5-phosphate biosynthesis (metabolic intermediate biosynthesis) in Streptomyces agglomeratus.
